# mTOR signaling pathway - Agelaius tricolor (tricolored blackbird)
KEGG pathway atrc04150
Organism: Agelaius tricolor (tricolored blackbird) (Eukaryotes > Animals > Birds > Passeriformes)
Projected from a reference pathway through KEGG orthologs, so not all of it need apply to this organism.
Only part of this genome's gene assignments is listed here.
Class: Environmental Information Processing > Signal transduction

The mammalian (mechanistic) target of rapamycin (mTOR) is a highly conserved serine/threonine protein kinase, which exists in two complexes termed mTOR complex 1 (mTORC1) and 2 (mTORC2). mTORC1 contains mTOR, Raptor, PRAS40, Deptor, mLST8, Tel2 and Tti1. mTORC1 is activated by the presence of growth factors, amino acids, energy status, stress and oxygen levels to regulate several biological processes, including lipid metabolism, autophagy, protein synthesis and ribosome biogenesis. On the other hand, mTORC2, which consists of mTOR, mSin1, Rictor, Protor, Deptor, mLST8, Tel2 and Tti1, responds to growth factors and controls cytoskeletal organization, metabolism and survival.

## Interactions and regulation (reference wiring, genes placed by orthology)
- L-Leucine inhibits SESN2.
- SESN2 inhibits MIOS group (MIOS, WDR24, WDR59, SEC13).
- MIOS group inhibits DEPDC5/NPRL2/NPRL3.
- DEPDC5/NPRL2/NPRL3 inhibits 139597430 [RRAGA_B].
- 139597430 [RRAGA_B] binds RRAGD/RRAGC.
- L-Arginine inhibits CASTOR1.
- CASTOR1 inhibits MIOS group.
- CASTOR1 binds CASTOR2.
- SLC7A5 binds SLC3A2.
- AMP activates PRKAA1/PRKAA2/139598919 [PRKAA].
- PRKAA1/PRKAA2/139598919 [PRKAA] activates the complex of TSC1/TSC2 + TBC1D7 by phosphorylation.
- PRKAA1/PRKAA2/139598919 [PRKAA] inhibits MTOR by phosphorylation.
- The complex of TSC1/TSC2 + TBC1D7 inhibits RHEB.
- RHEB activates MTOR.
- MTOR binds MLST8, 139598337 [TELO2], RPTOR and TTI1.
- MTOR activates 139598561 [CLIP1], GRB10, LPIN2/LPIN1/139599316 [LPIN] and RPS6KB2/RPS6KB1 by phosphorylation.
- MTOR inhibits ULK1/ULK2 and EIF4EBP1 by phosphorylation.
- 139598337 [TELO2] binds TTI1.
- EIF4EBP1 inhibits EIF4E/EIF4E2/EIF4E1B.
- RPS6KB2/RPS6KB1 activates EIF4B and RPS6 by phosphorylation.
- The complex of STK11 + STRADA/STRADB + CAB39/CAB39L activates PRKAA1/PRKAA2/139598919 [PRKAA] by phosphorylation.
- SLC38A9 activates LAMTOR1 group (LAMTOR1, LAMTOR2, LAMTOR3, LAMTOR4).
- LAMTOR1 group activates the complex of 139597430 [RRAGA_B] + RRAGD/RRAGC.
- The complex of 139597430 [RRAGA_B] + RRAGD/RRAGC activates MTOR.
- ATP6V1A group (ATP6V1A, ATP6V1B2, ATP6V1B1, ATP6V1C1, ATP6V1C2, ATP6V1D, ATP6V1E1, ATP6V1F, ATP6V1G3, ATP6V1G1, ATP6V1H, 139605367 [ATPeV1A]) activates LAMTOR1 group.
- FNIP1/FNIP2 binds FLCN.
- The complex of FLCN + FNIP1/FNIP2 activates the complex of 139597430 [RRAGA_B] + RRAGD/RRAGC.
- SKP2 inhibits 139597430 [RRAGA_B] by ubiquitination.
- RNF152 inhibits 139597430 [RRAGA_B] by ubiquitination.
- WNT1 group (WNT1, WNT2, WNT2B, WNT4, WNT5B, WNT5A, WNT6, WNT7B, WNT7A, WNT9B, WNT9A, WNT10A, WNT11, WNT16, 139597196 [WNT11]) activates the complex of FZD1 group (FZD1, FZD7, FZD2, FZD3, FZD4, FZD8, FZD5, FZD6, FZD10, FZD9) + LRP6/LRP5.
- The complex of FZD1 group + LRP6/LRP5 activates DVL3/DVL1.
- DVL3/DVL1 inhibits GSK3B.
- GSK3B activates the complex of TSC1/TSC2 + TBC1D7 by phosphorylation.
- 139586853 [TNF] activates TNFRSF1A.
- TNFRSF1A activates IKBKB.
- IKBKB inhibits the complex of TSC1/TSC2 + TBC1D7 by phosphorylation.
- FZD1 group binds LRP6/LRP5.
- DDIT4 activates the complex of TSC1/TSC2 + TBC1D7.
- DEPTOR/139599466 [DEPTOR] inhibits MTOR.
- PTEN inhibits Phosphatidylinositol-3,4,5-trisphosphate by phosphorylation.
- Phosphatidylinositol-3,4,5-trisphosphate activates PDPK1.
- PDPK1 activates AKT2/AKT1/AKT3 by phosphorylation.
- AKT2/AKT1/AKT3 activates CHUK.
- AKT2/AKT1/AKT3 inhibits the complex of TSC1/TSC2 + TBC1D7 by phosphorylation.
- CHUK activates MTOR by phosphorylation.
- MTOR binds RICTOR.
- MTOR activates RHOA, PRKCA/PRKCB/139586591 [PRKCG] and SGK1 by phosphorylation.
- RICTOR binds MAPKAP1 and PRR5/PRR5L.
- IGF1/INS activates IGF1R/INSR.
- IGF1R/INSR activates GRB2 and IRS1.
- GRB2 activates SOS1/SOS2.
- SOS1/SOS2 activates HRAS/KRAS/NRAS.
- HRAS/KRAS/NRAS activates BRAF/RAF1.
- BRAF/RAF1 activates MAP2K1/MAP2K2 by phosphorylation.
- MAP2K1/MAP2K2 activates MAPK1 by phosphorylation.
- MAPK1 activates RPS6KA3 group (RPS6KA3, RPS6KA2, RPS6KA6, RPS6KA1) by phosphorylation.
- MAPK1 inhibits the complex of TSC1/TSC2 + TBC1D7 by phosphorylation.
- RPS6KA3 group inhibits the complex of TSC1/TSC2 + TBC1D7 by phosphorylation.
- IRS1 activates PIK3CB group (PIK3CB, PIK3CA, PIK3CD, PIK3R1, PIK3R3, PIK3R2) by phosphorylation.
- PIK3CB group activates Phosphatidylinositol-3,4,5-trisphosphate.
- PIK3CB group activates MTOR by phosphorylation.
- GRB10 inhibits IGF1R/INSR.
- RPS6KB2/RPS6KB1 inhibits IRS1 by phosphorylation.

## Genes
- WNT2 (139588395): wingless-type MMTV integration site family, member 2 [K00182]
- WNT2B (139601315): wingless-type MMTV integration site family, member 2 [K00182]
- WNT4 (139600579): wingless-type MMTV integration site family, member 4 [K00408]
- WNT5B (139587721): wingless-type MMTV integration site family, member 5 [K00444]
- WNT5A (139595922): wingless-type MMTV integration site family, member 5 [K00444]
- WNT6 (139593438): wingless-type MMTV integration site family, member 6 [K00445]
- WNT7B (139587752): wingless-type MMTV integration site family, member 7 [K00572]
- WNT7A (139596078): wingless-type MMTV integration site family, member 7 [K00572]
- PIK3CB (139594757): phosphatidylinositol 4,5-bisphosphate 3-kinase catalytic subunit beta isoform [K00922; EC 2.7.1.153]
- PIK3CA (139595092): phosphatidylinositol 4,5-bisphosphate 3-kinase catalytic subunit alpha isoform isoform X1 [K00922; EC 2.7.1.153]
- PIK3CD (139600808): phosphatidylinositol 4,5-bisphosphate 3-kinase catalytic subunit delta isoform isoform X1 [K00922; EC 2.7.1.153]
- WNT9B (139601512): wingless-type MMTV integration site family, member 9 [K01064]
- WNT9A (139605006): wingless-type MMTV integration site family, member 9 [K01064]
- PTEN (139595436): phosphatidylinositol 3,4,5-trisphosphate 3-phosphatase and dual-specificity protein phosphatase PTEN [K01110; EC 3.1.3.16, 3.1.3.48, 3.1.3.67]
- WNT10A (139593783): wingless-type MMTV integration site family, member 10 [K01357]
- WNT11 (139593042): wingless-type MMTV integration site family, member 11 [K01384]
- 139597196: wingless-type MMTV integration site family, member 11 [K01384]
- WNT16 (139588409): wingless-type MMTV integration site family, member 16 [K01558]
- ATP6V1H (139586218): V-type H+-transporting ATPase subunit H [K02144]
- ATP6V1A (139592876): V-type H+-transporting ATPase subunit A [K02145; EC 7.1.2.2]
- 139605367: V-type H+-transporting ATPase subunit A [K02145; EC 7.1.2.2]
- ATP6V1B2 (139603745): V-type H+-transporting ATPase subunit B [K02147]
- ATP6V1B1 (139604622): V-type H+-transporting ATPase subunit B [K02147]
- ATP6V1C1 (139587297): V-type H+-transporting ATPase subunit C [K02148]
- ATP6V1C2 (139596496): V-type H+-transporting ATPase subunit C [K02148]
- ATP6V1D (139590048): V-type H+-transporting ATPase subunit D [K02149]
- ATP6V1E1 (139587707): V-type H+-transporting ATPase subunit E [K02150]
- ATP6V1F (139585645): V-type H+-transporting ATPase subunit F [K02151]
- ATP6V1G3 (139594236): V-type H+-transporting ATPase subunit G [K02152]
- ATP6V1G1 (139603119): V-type H+-transporting ATPase subunit G [K02152]
- FZD2 (139601672): frizzled 2 [K02235]
- FZD3 (139600115): frizzled 3 [K02329]
- DVL3 (139595041): segment polarity protein dishevelled [K02353]
- DVL1 (139600774): segment polarity protein dishevelled [K02353]
- FZD4 (139592706): frizzled 4 [K02354]
- FZD8 (139590844): frizzled 5/8 [K02375]
- FZD5 (139593600): frizzled 5/8 [K02375]
- FZD6 (139587290): frizzled 6 [K02376]
- FZD1 (139590960): frizzled 1/7 [K02432]
- FZD7 (139593591): frizzled 1/7 [K02432]
- PIK3R1 (139589155): phosphatidylinositol 3-kinase regulatory subunit alpha isoform X1 [K02649]
- PIK3R3 (139594476): phosphatidylinositol 3-kinase regulatory subunit gamma isoform X1 [K02649]
- PIK3R2 (139602098): phosphatidylinositol 3-kinase regulatory subunit beta [K02649]
- PRKCA (139601863): classical protein kinase C alpha type [K02677; EC 2.7.11.13]
- HRAS (139590262): GTPase HRas [K02833]
- FZD10 (139598493): frizzled 9/10 [K02842]
- FZD9 (139600018): frizzled 9/10 [K02842]
- RPS6 (139589005): small subunit ribosomal protein S6e [K02991]
- LRP6 (139587764): low density lipoprotein receptor-related protein 5/6 [K03068]
- LRP5 (139590253): low density lipoprotein receptor-related protein 5/6 [K03068]
- GSK3B (139592896): glycogen synthase kinase 3 beta [K03083; EC 2.7.11.26]
- SOS1 (139588401): son of sevenless homolog 1 [K03099]
- SOS2 (139589600): son of sevenless homolog 2 [K03099]
- 139586853: tumor necrosis factor superfamily, member 2 [K03156]
- TNFRSF1A (139592886): tumor necrosis factor receptor superfamily member 1A [K03158]
- WNT1 (139604824): wingless-type MMTV integration site family, member 1 [K03209]
- EIF4B (139604756): translation initiation factor 4B [K03258]
- EIF4E (139592157): translation initiation factor 4E [K03259]
- EIF4E2 (139595033): translation initiation factor 4E [K03259]
- EIF4E1B (139597800): translation initiation factor 4E [K03259]
- SKP2 (139589274): F-box and leucine-rich repeat protein 1 (S-phase kinase-associated protein 2) [K03875]
- GRB2 (139602599): growth factor receptor-bound protein 2 [K04364]
- BRAF (139587840): serine/threonine-protein kinase B-raf [K04365; EC 2.7.11.1]
- RAF1 (139596063): RAF proto-oncogene serine/threonine-protein kinase isoform X1 [K04366; EC 2.7.11.1]
- MAP2K1 (139596713): dual specificity mitogen-activated protein kinase kinase 1 [K04368; EC 2.7.12.2]
- MAP2K2 (139602388): dual specificity mitogen-activated protein kinase kinase 2 [K04369; EC 2.7.12.2]
- LAMTOR3 (139592262): ragulator complex protein LAMTOR3 [K04370]
- MAPK1 (139598700): mitogen-activated protein kinase 1 [K04371; EC 2.7.11.24]
- RPS6KA3 (139591625): ribosomal protein S6 kinase alpha-1/2/3/6 [K04373; EC 2.7.11.1]
- RPS6KA2 (139591753): ribosomal protein S6 kinase alpha-1/2/3/6 [K04373; EC 2.7.11.1]
- RPS6KA6 (139597164): ribosomal protein S6 kinase alpha-1/2/3/6 [K04373; EC 2.7.11.1]
- RPS6KA1 (139602903): ribosomal protein S6 kinase alpha-1/2/3/6 [K04373; EC 2.7.11.1]
- AKT2 (139585797): RAC-beta serine/threonine-protein kinase [K04456; EC 2.7.11.1]
- AKT1 (139589718): RAC-alpha serine/threonine-protein kinase isoform X1 [K04456; EC 2.7.11.1]
- AKT3 (139590967): RAC-gamma serine/threonine-protein kinase [K04456; EC 2.7.11.1]
- CHUK (139595416): inhibitor of nuclear factor kappa-B kinase subunit alpha [K04467; EC 2.7.11.10]
- RHOA (139595936): transforming protein RhoA [K04513]
- INS (139590705): insulin [K04526]
- INSR (139602413): insulin receptor [K04527; EC 2.7.10.1]
- RPS6KB2 (139590542): ribosomal protein S6 kinase beta [K04688; EC 2.7.11.1]
- RPS6KB1 (139600172): ribosomal protein S6 kinase beta [K04688; EC 2.7.11.1]
- IGF1R (139596755): insulin-like growth factor 1 receptor [K05087; EC 2.7.10.1]
- IGF1 (139587791): insulin-like growth factor 1 isoform X1 [K05459]
- PDPK1 (139598381): 3-phosphoinositide dependent protein kinase-1 [K06276; EC 2.7.11.1]
- SLC3A2 (139587148): solute carrier family 3, member 2 [K06519]
- PRKAA1 (139589249): 5'-AMP-activated protein kinase, catalytic alpha subunit [K07198; EC 2.7.11.31]
- PRKAA2 (139594550): 5'-AMP-activated protein kinase, catalytic alpha subunit [K07198; EC 2.7.11.31]
- 139598919: 5'-AMP-activated protein kinase, catalytic alpha subunit [K07198; EC 2.7.11.31]
- MTOR (139600534): serine/threonine-protein kinase mTOR [K07203; EC 2.7.11.1]
- RPTOR (139602043): regulatory associated protein of mTOR [K07204]
- EIF4EBP1 (139603830): eukaryotic translation initiation factor 4E binding protein 1 [K07205]
- TSC1 (139603444): tuberous sclerosis 1 [K07206]
- TSC2 (139598433): tuberin isoform X1 [K07207]
- RHEB (139590800): Ras homolog enriched in brain [K07208]
- IKBKB (139603809): inhibitor of nuclear factor kappa-B kinase subunit beta [K07209; EC 2.7.11.10]
- STK11 (139602152): serine/threonine-protein kinase 11 [K07298; EC 2.7.11.1]
- KRAS (139587874): GTPase KRas [K07827]
- NRAS (139601338): GTPase NRas [K07828]
- MLST8 (139598424): target of rapamycin complex subunit LST8 [K08266]
- RICTOR (139589257): rapamycin-insensitive companion of mTOR [K08267]
- ULK2 (139599925): serine/threonine-protein kinase ULK2 [K08269; EC 2.7.11.1]
- DDIT4 (139595382): DNA-damage-inducible transcript 4 [K08270]
- STRADA (139601812): STE20-related kinase adapter protein alpha [K08271]
- CAB39 (139594751): calcium binding protein 39 [K08272]
- CAB39L (139600321): calcium binding protein 39 [K08272]
- FLCN (139598008): folliculin [K09594]
- 139598561: CAP-Gly domain-containing linker protein 1 [K10421]
- 139598337: telomere length regulation protein [K11137]
- SGK1 (139594307): serum/glucocorticoid-regulated kinase 1 [K13302; EC 2.7.11.1]
- SLC7A5 (139596485): solute carrier family 7 (L-type amino acid transporter), member 5 [K13780]
- SEC13 (139595720): protein transport protein SEC13 [K14004]
- SLC38A9 (139589203): solute carrier family 38 (sodium-coupled neutral amino acid transporter), member 9 [K14995]
- RNF152 (139603099): E3 ubiquitin-protein ligase RNF152 [K15705; EC 2.3.2.27]
- LPIN2 (139585229): phosphatidate phosphatase LPIN [K15728; EC 3.1.3.4]
- LPIN1 (139596393): phosphatidate phosphatase LPIN [K15728; EC 3.1.3.4]
- 139599316: phosphatidate phosphatase LPIN [K15728; EC 3.1.3.4]
- IRS1 (139594898): insulin receptor substrate 1 [K16172]
- 139597430: Ras-related GTP-binding protein A/B [K16185]
- RRAGD (139598840): Ras-related GTP-binding protein C/D [K16186]
- RRAGC (139603023): Ras-related GTP-binding protein C/D [K16186]
- STRADB (139593580): STE20-related kinase adapter protein beta [K17532]
- PRKCB (139598415): classical protein kinase C beta type [K19662; EC 2.7.11.13]
- 139586591: classical protein kinase C gamma type [K19663; EC 2.7.11.13]
- GRB10 (139603851): growth factor receptor-bound protein 10 [K20064]
- SESN2 (139603053): sestrin-2 isoform X1 [K20394]
- TBC1D7 (139602286): TBC1 domain family member 7 [K20396]
- LAMTOR1 (139593026): ragulator complex protein LAMTOR1 [K20397]
- LAMTOR2 (139605487): ragulator complex protein LAMTOR2 [K20398]
- LAMTOR4 (139586585): ragulator complex protein LAMTOR4 [K20399]
- FNIP1 (139597657): folliculin-interacting protein 1 [K20400]
- FNIP2 (139592307): folliculin-interacting protein 2 [K20401]
- DEPTOR (139587391): DEP domain-containing mTOR-interacting protein [K20402]
- 139599466: DEP domain-containing mTOR-interacting protein [K20402]
- TTI1 (139599579): TELO2-interacting protein 1 [K20403]
- DEPDC5 (139598787): SEA/GATOR complex protein SEA1/DEPDC5 [K20404]
- NPRL2 (139595998): nitrogen permease regulator 2 [K20405]
- NPRL3 (139598224): nitrogen permease regulator 3 [K20406]
- MIOS (139591001): SEA/GATOR complex protein SEA4/MIOS [K20407]
- WDR24 (139598290): SEA/GATOR complex protein SEA2/WDR24 [K20408]
- WDR59 (139596324): SEA/GATOR complex protein SEA3/WDR59 [K20409]
- MAPKAP1 (139603236): target of rapamycin complex 2 subunit MAPKAP1/AVO1 [K20410]
- PRR5 (139585309): proline-rich protein 5 [K20411]
- PRR5L (139590237): proline-rich protein 5 [K20411]
- ULK1 (139598664): serine/threonine-protein kinase ULK1 [K21357; EC 2.7.11.1]
- CASTOR1 (139598862): cytosolic arginine sensor for mTORC1 subunit 1 [K23080]
- CASTOR2 (139599942): cytosolic arginine sensor for mTORC1 subunit 2 [K23081]
